Organism: Chryseobacterium takakiae. Proteins placed by automatic annotation (unreviewed entries).

Sub-pathway: 5-aminolevulinate from L-glutamyl-tRNA(Glu)
Step 1 of 2: glutamyl-tRNA reductase (EC 1.2.1.70). Genes: hemA (SAMN05444408_10349, A0A1M4VCZ4)
  (S)-4-amino-5-oxopentanoate + tRNA(Glu) + NADP(+) = L-glutamyl-tRNA(Glu) + NADPH + H(+) [RHEA:12344]
Step 2 of 2: glutamate-1-semialdehyde 2,1-aminomutase (EC 5.4.3.8). Genes: hemL (SAMN05444408_110151, A0A1M4ZNK2)
  (S)-4-amino-5-oxopentanoate = 5-aminolevulinate [RHEA:14265]

Sub-pathway: coproporphyrinogen-III from 5-aminolevulinate
Step 1 of 4: porphobilinogen synthase (EC 4.2.1.24). Genes: SAMN05444408_109149 (A0A1M4Z7F9)
  2 5-aminolevulinate = porphobilinogen + 2 H2O + H(+) [RHEA:24064]
Step 4 of 4: uroporphyrinogen decarboxylase (EC 4.1.1.37). Genes: hemE (SAMN05444408_10346, A0A1M4VCP8)
  uroporphyrinogen III + 4 H(+) = coproporphyrinogen III + 4 CO2 [RHEA:19865]

Sub-pathway: protoporphyrinogen-IX from coproporphyrinogen-III (AdoMet route)
Step 1 of 1: coproporphyrinogen dehydrogenase (EC 1.3.98.3). Genes: SAMN05444408_1272 (A0A1M5BXQ2)
  coproporphyrinogen III + 2 S-adenosyl-L-methionine = protoporphyrinogen IX + 2 5'-deoxyadenosine + 2 L-methionine + 2 CO2 [RHEA:15425]

Sub-pathway: protoporphyrin-IX from protoporphyrinogen-IX
Step 1 of 1. Genes: SAMN05444408_11321 (A0A1M5AFJ6)
  protoporphyrinogen IX + 3 A = protoporphyrin IX + 3 AH2 [RHEA:62000]

Pathway: protoporphyrin-IX biosynthesis (porphyrin-containing compound metabolism) in Chryseobacterium takakiae.
